Synthesis of PC

Organism: Bos taurus
Source: Reactome R-BTA-1483191; GO: phosphatidylcholine biosynthetic process (GO:0006656)

Inferred computationally, by protein orthology, from the curated human pathway; names of forms and residue numbers follow that pathway's proteins.

References, PMID: 12216837, 12221122

Parent pathway: Glycerophospholipid biosynthesis

Steps, following the curated links (steps without a link are placed after those that make their inputs):

Step 1. CTL1-5 can mediate the uptake of choline
Inputs: Cho [extracellular region]
Outputs: Cho [cytosol]
Enzyme or catalyst: CTL1-5 [plasma membrane], choline transmembrane transporter activity
Where:
  Cho = choline
  CTL1-5 = any of A0A3Q1M0P0, SLC44A2, SLC44A3, SLC44A4, SLC44A5 homologue F1N5M4
References, PMID: 15715662, 11698453, 10677542, 14973250, 11068039
Next: step 6, step 2
Leads on, in another pathway, to: choline(out) + n H(+)(in) = choline(in) + n H(+)(out) (in Choline catabolism)

Step 2. Cho is phosphorylated to PCho by CHK dimer
Inputs: ATP + Cho
Outputs: ADP + PCho
Location: cytosol
Enzyme or catalyst: CHK dimer, choline kinase activity (EC 2.7.1.32)
Where:
  PCho = phosphocholines
  CHK dimer = any of CHKA:CHKA, CHKB:CHKB, CHKA:CHKB
  CHKA:CHKA = complex of 2 CHKA
  CHKB:CHKB = complex of 2 CHKB
  CHKA:CHKB = complex of CHKA, CHKB
References, PMID: 19915674, 17007874
Follows, from another pathway: PC is hydrolyzed to PA and choline by PLD1/2 (in Synthesis of PA)
Next: step 3, step 4

Step 3. PCho is dephosphorylated to Cho by PHOSPHO1
Inputs: H2O + PCho
Outputs: Pi + Cho
Location: cytosol
Enzyme or catalyst: PHOSPHO1:Mg2+, phosphocholine phosphatase activity (EC 3.1.3.75)
Where:
  PHOSPHO1:Mg2+ = complex of Mg2+, PHOSPHO1
References, PMID: 15175005
Next: step 6, step 2

Step 4. PCho and CTP are condensed to CDP-Cho by PCYT1 dimer
Inputs: CTP + PCho
Outputs: PPi + CDP-Cho
Location: cytosol
Enzyme or catalyst: PCYT1 dimer [endoplasmic reticulum membrane], choline-phosphate cytidylyltransferase activity (EC 2.7.7.15)
Where:
  CDP-Cho = CDP-choline
  PCYT1 dimer = any of PCYT1A dimer, PCYT1B dimer
  PCYT1A dimer = complex of 2 PCYT1A
  PCYT1B dimer = complex of 2 PCYT1B
References, PMID: 9593753
Next: step 5, step 8

Step 5. CDP-Cho and DAG are converted to PC by CHPT1 at the Golgi membrane
Inputs: DAG [Golgi membrane] + CDP-Cho [cytosol]
Outputs: PC [Golgi membrane] + CMP [cytosol]
Enzyme or catalyst: CHPT1:Mg2+/Mn2+ [Golgi membrane], diacylglycerol cholinephosphotransferase activity (EC 2.7.8.2)
Where:
  DAG = 1,2-diacyl-sn-glycerol
  PC = 1,2-diacyl-sn-glycero-3-phosphocholine
  CMP = cytidine 5'-monophosphate(2-)
  CHPT1:Mg2+/Mn2+ = complex of Mg2+/Mn2+, CHPT1
  Mg2+/Mn2+ = any of Mg2+, Mn2+
References, PMID: 10191259, 12216837, 12221122, 10893425
Leads on, in another pathway, to: PI is exchanged with PC by PITPNB (in PI and PC transport between ER and Golgi membranes)

Step 6. Synthesis of o-acetylcholine
Inputs: Ac-CoA + Cho
Outputs: AcCho + CoA-SH
Location: cytosol
Enzyme or catalyst: CHAT, choline O-acetyltransferase activity (EC 2.3.1.6)
Where:
  Ac-CoA = acetyl-CoA(4-)
  AcCho = acetylcholine
  CoA-SH = coenzyme A(4-)
References, PMID: 1339386
Follows, from another pathway: Sodium- and chloride-dependent choline transport by CHT (in Acetylcholine Neurotransmitter Release Cycle); PC is hydrolyzed to PA and choline by PLD1/2 (in Synthesis of PA)
Leads on, in another pathway, to: Loading of acetylcholine in synaptic vesicles (in Acetylcholine Neurotransmitter Release Cycle)

Step 7. PA is dephosphorylated to DAG by LPIN
Inputs: H2O [cytosol] + PA [endoplasmic reticulum membrane]
Outputs: Pi [cytosol] + DAG [endoplasmic reticulum membrane]
Enzyme or catalyst: LPIN [endoplasmic reticulum membrane], phosphatidate phosphatase activity (EC 3.1.3.4)
Where:
  PA = phosphatidate(2-)
  LPIN = any of LPIN1:Mg2+, LPIN2:Mg2+, LPIN3:Mg2+
  LPIN1:Mg2+ = complex of LPIN1, Mg2+
  LPIN2:Mg2+ = complex of Mg2+, LPIN2
  LPIN3:Mg2+ = complex of Mg2+, LPIN3
References, PMID: 18694939, 17158099
Follows, from another pathway: 1-acyl LPA is acylated to PA by AGPAT (LPAAT) (in Synthesis of PA); PC is hydrolyzed to PA and choline by PLD1/2 (in Synthesis of PA)
Next: step 8
Leads on, in another pathway, to: CDP-ETA and DAG are converted to PE by CEPT1/EPT1 (in Synthesis of PE)

Step 8. CDP-Cho and DAG are converted to PC by CEPT1 at the ER membrane
Inputs: CDP-Cho [cytosol] + DAG [endoplasmic reticulum membrane]
Outputs: PC [endoplasmic reticulum membrane] + CMP [cytosol]
Enzyme or catalyst: CEPT1:Mg2+/Mn2+ [endoplasmic reticulum membrane], diacylglycerol cholinephosphotransferase activity (EC 2.7.8.2)
Where:
  CEPT1:Mg2+/Mn2+ = complex of CEPT1, Mg2+/Mn2+
References, PMID: 10191259, 12216837, 12221122, 10893425
Follows, from another pathway: TAG is hydrolyzed to DAG by PNPLA2/3 (in Acyl chain remodeling of DAG and TAG); 2-MAG is transacylated to DAG by PNPLA2/3 (in Acyl chain remodeling of DAG and TAG)
Leads on, in another pathway, to: PC is hydrolysed to 2-acyl LPC by PLA2[7] (in Acyl chain remodelling of PC); PC is hydrolyzed to 1-acyl LPC by PLA2[5] (in Acyl chain remodelling of PC); PC is hydrolyzed to 1-acyl LPC by PLA2[6] (in Acyl chain remodelling of PC); PC is hydrolyzed to PA and choline by PLD1/2 (in Synthesis of PA); HRASLS transfer acyl group from PC to PE to form NAPE (in Acyl chain remodelling of PE); PC is converted to PS by PTDSS1 (in Synthesis of PS)

Step 9. PE is methylated to PC by PEMT
Inputs: PE [endoplasmic reticulum membrane] + 3 SAM [cytosol]
Outputs: PC [endoplasmic reticulum membrane] + 3 SAH [cytosol]
Enzyme or catalyst: PEMT [endoplasmic reticulum membrane], phosphatidylethanolamine N-methyltransferase activity (EC 2.1.1.17)
Where:
  PE = phosphatidylethanolamine zwitterion
  SAM = S-adenosyl-L-methionine zwitterion
  SAH = S-adenosyl-L-homocysteine zwitterion
References, PMID: 10100195, 3057511, 11420179
Follows, from another pathway: CDP-ETA and DAG are converted to PE by CEPT1/EPT1 (in Synthesis of PE); 1-acyl LPE is acylated to PE by LPEAT (in Acyl chain remodelling of PE); 2-acyl LPE is acylated to PE by LPEAT (in Acyl chain remodelling of PE)

Step 10. STARD7 transports PC from ER membrane to mitochondrial outer membrane
Inputs: PC [endoplasmic reticulum membrane]
Outputs: PC [mitochondrial outer membrane]
Enzyme or catalyst: STARD7(59-370) [mitochondrial outer membrane], phosphatidylcholine transfer activity
References, PMID: 28821867

Step 11. PCTP binds PC
Inputs: PC + PCTP (PCTPC)
Outputs: PCTP:PC
Location: cytosol
Enzyme or catalyst: PCTP (PCTPC), phosphatidylcholine binding
Where:
  PCTP:PC = complex of PC, PCTP (PCTPC)
References, PMID: 20338778, 23901139, 12055623, 24732803

Step 12. STARD10 transports PC from ER membrane to lamellar body membrane
Inputs: STARD10:LPCAT1:PC [endoplasmic reticulum membrane]
Outputs: LPCAT1 [endoplasmic reticulum membrane] + STARD10:PC [lamellar body membrane]
Enzyme or catalyst: STARD10:LPCAT1:PC [endoplasmic reticulum membrane], lipid carrier activity (active unit: STARD10)
Where:
  STARD10:LPCAT1:PC = complex of STARD10, PC, LPCAT1
  STARD10:PC = complex of PC, STARD10
References, PMID: 15911624, 26048993, 17561512

Step 13. STARD10 binds LPCAT1 and PC
Inputs: STARD10 [cytosol] + PC [endoplasmic reticulum membrane] + LPCAT1 [endoplasmic reticulum membrane]
Outputs: STARD10:LPCAT1:PC [endoplasmic reticulum membrane]
Enzyme or catalyst: STARD10 [cytosol], phosphatidylcholine binding
References, PMID: 15911624, 26048993, 17561512
Follows, from another pathway: 1-acyl LPC is acylated to PC by LPCAT (in Acyl chain remodelling of PC); 2-acyl LPC is acylated to PC by LPCAT (in Acyl chain remodelling of PC)

Step 14. MFSD2A transports LPC from extracellular region to plasma membrane
Inputs: LPC (22:6) [extracellular region] + Na+ [extracellular region]
Outputs: Na+ [cytosol] + LPC (22:6) [cytosol]
Enzyme or catalyst: MFSD2A [plasma membrane], phospholipid transfer activity
Where:
  LPC (22:6) = lysophosphatidylcholine 22:6
References, PMID: 26005868, 26945070, 24828044

Step 15. ABHD3 hydrolyses LPC(14:0) to 1AGPC
Inputs: H2O [cytosol] + LPC(14:0) [plasma membrane]
Outputs: RCOO- [cytosol] + 1AGPC [plasma membrane]
Enzyme or catalyst: ABHD3 [plasma membrane], glycerophospholipid phospholipase A1 activity (EC 3.1.1.32)
Where:
  LPC(14:0) = lysophosphatidylcholine 14:0
  RCOO- = fatty acid anion
  1AGPC = 1-acylglycerophosphocholine(1+)
References, PMID: 23328280, 21926997

Step 16. Casein kinase II phosphorylates STARD10
Inputs: STARD10 + ATP
Outputs: ADP + phospho-STARD10
Location: cytosol
Enzyme or catalyst: Casein kinase II, protein serine/threonine kinase activity (EC 2.7.11.-)
Where:
  phospho-STARD10: with O-phospho-L-serine at 284
  Casein kinase II = complex of 2 CSNK2(A1:A1/A1:A2/A2:A2), 2 CSNK2B
  CSNK2(A1:A1/A1:A2/A2:A2) = any of CSNK2A1 dimer, CSNK2A2 dimer, CSNK2A1:CSNK2A2
  CSNK2A1 dimer = complex of 2 CSNK2A1
  CSNK2A2 dimer = complex of 2 CSNK2A2
  CSNK2A1:CSNK2A2 = complex of CSNK2A2, CSNK2A1
References, PMID: 17561512

Genes (26): A0A3Q1M0P0, ABHD3, CEPT1, CHAT, CHKA, CHKB, CHPT1, CSNK2A1, CSNK2A2, CSNK2B, F1N5M4, LPCAT1, LPIN1, LPIN2, LPIN3, MFSD2A, PCTPC, PCYT1A, PCYT1B, PEMT, PHOSPHO1, SLC44A2, SLC44A3, SLC44A4, STARD10, STARD7